67829.4 (emmamglass/ProbioticsAndWomensHealth): Nitrotoluene degradation
Organism: Citrobacter murliniae
4 reactions and 4 genes.
The model file names no subsystems; reactions are grouped by the subsystem or pathway that their identifiers have in BiGG, VMH, KEGG or MetaCyc, so a group may be only a fragment of its pathway.
Gene identifiers with a prefix, such as mfj:MFLOJ_40720, appear to be sequence matches in KEGG and can belong to other species.

reaction | equation | compartment | EC | gene rule | PMID
rxn07826_c: acetyl-CoA:2,4-diamino-6-nitrotoluene N-acetyltransferase | 2,4-Diamino-6-nitrotoluene + Acetyl-CoA => 4-Acetamido-2-amino-6-nitrotoluene + CoA | cytosol | 2.3.1.5 | mfj:MFLOJ_40720 | -
rxn07804_c: rxn07804 | Trinitrotoluene + 2 NADPH + 2 H+ <=> 4-Hydroxylamino-2,6-dinitrotoluene + H2O + 2 NADP | cytosol | 1.-.-.- | cfd:CFNIH1_14395 or cif:AL515_07485 or cwe:CO701_11025 | -
rxn07807_c: rxn07807 | 2 NADH + 2 H+ + Trinitrotoluene <=> H2O + 2 NAD + 4-Hydroxylamino-2,6-dinitrotoluene | cytosol | 1.-.-.- | cfd:CFNIH1_14395 or cif:AL515_07485 or cwe:CO701_11025 | -
rxn07832_c: rxn07832 | 2 NADH + 2 H+ + Trinitrotoluene <=> 2-Hydroxylamino-4,6-dinitrotoluene + H2O + 2 NAD | cytosol | 1.-.-.- | cfd:CFNIH1_14395 or cif:AL515_07485 or cwe:CO701_11025 | -